Phenylalanine, tyrosine and tryptophan biosynthesis - Uruburuella testudinis
KEGG pathway ute00400
Organism: Uruburuella testudinis (Prokaryotes > Bacteria > Betaproteobacteria > Uruburuella)
The steps and any description are KEGG's general ones. This genome's genes are matched to them by orthology.
Only part of this genome's gene assignments is listed here.
Class: Metabolism > Amino acid metabolism

Shikimate pathway, phosphoenolpyruvate + erythrose-4P => chorismate (module M00022, complete in this genome):
Step 1: Phosphoenolpyruvate + D-Erythrose 4-phosphate => 2-Dehydro-3-deoxy-D-arabino-heptonate 7-phosphate. Phosphoenolpyruvate + D-Erythrose 4-phosphate + H2O <=> 2-Dehydro-3-deoxy-D-arabino-heptonate 7-phosphate + Orthophosphate (R01826, EC 2.5.1.54). Catalysed by 3-deoxy-7-phosphoheptulonate synthase: aroG (LVJ83_13480).
Step 2: 2-Dehydro-3-deoxy-D-arabino-heptonate 7-phosphate => 3-Dehydroquinate. 2-Dehydro-3-deoxy-D-arabino-heptonate 7-phosphate <=> 3-Dehydroquinate + Orthophosphate (R03083, EC 4.2.3.4). Catalysed by 3-dehydroquinate synthase: aroB (LVJ83_04315).
Step 3: 3-Dehydroquinate <=> 3-Dehydroshikimate. 3-Dehydroquinate <=> 3-Dehydroshikimate + H2O (R03084, EC 4.2.1.10). Catalysed by 3-dehydroquinate dehydratase I: aroD (LVJ83_05795).
Step 4: 3-Dehydroshikimate <=> Shikimate. Shikimate + NADP+ <=> 3-Dehydroshikimate + NADPH + H+ (R02413, EC 1.1.1.25). Catalysed by shikimate dehydrogenase: aroE (LVJ83_12030).
Step 5: Shikimate => Shikimate 3-phosphate. ATP + Shikimate <=> ADP + Shikimate 3-phosphate (R02412, EC 2.7.1.71). Catalysed by shikimate kinase: LVJ83_04320.
Step 6: Shikimate 3-phosphate <=> 5-O-(1-Carboxyvinyl)-3-phosphoshikimate. Phosphoenolpyruvate + Shikimate 3-phosphate <=> Orthophosphate + 5-O-(1-Carboxyvinyl)-3-phosphoshikimate (R03460, EC 2.5.1.19). Catalysed by 3-phosphoshikimate 1-carboxyvinyltransferase: aroA (LVJ83_07645).
Step 7: 5-O-(1-Carboxyvinyl)-3-phosphoshikimate => Chorismate. 5-O-(1-Carboxyvinyl)-3-phosphoshikimate <=> Chorismate + Orthophosphate (R01714, EC 4.2.3.5). Catalysed by chorismate synthase: aroC (LVJ83_05625).

Tryptophan biosynthesis, chorismate => tryptophan (module M00023, complete in this genome):
Step 1: Chorismate => Anthranilate. Chorismate + Ammonia <=> Anthranilate + Pyruvate + H2O (R00985, EC 4.1.3.27). Catalysed by anthranilate synthase component I: trpE (LVJ83_09490); anthranilate synthase component II: LVJ83_07660. Alternatively: Chorismate + L-Glutamine <=> Anthranilate + Pyruvate + L-Glutamate (R00986, EC 4.1.3.27). Catalysed by anthranilate synthase component I: trpE; anthranilate synthase component II: LVJ83_07660.
Step 2: Anthranilate <=> N-(5-Phospho-D-ribosyl)anthranilate. N-(5-Phospho-D-ribosyl)anthranilate + Diphosphate <=> Anthranilate + 5-Phospho-alpha-D-ribose 1-diphosphate (R01073, EC 2.4.2.18). Catalysed by anthranilate phosphoribosyltransferase: trpD (LVJ83_07665).
Step 3: N-(5-Phospho-D-ribosyl)anthranilate <=> 1-(2-Carboxyphenylamino)-1-deoxy-D-ribulose 5-phosphate (R03509, EC 5.3.1.24). Catalysed by phosphoribosylanthranilate isomerase: LVJ83_04080.
Step 4: 1-(2-Carboxyphenylamino)-1-deoxy-D-ribulose 5-phosphate <=> Indoleglycerol phosphate. 1-(2-Carboxyphenylamino)-1-deoxy-D-ribulose 5-phosphate <=> Indoleglycerol phosphate + CO2 + H2O (R03508, EC 4.1.1.48). Catalysed by indole-3-glycerol phosphate synthase: trpC (LVJ83_00390).
Step 5: Indoleglycerol phosphate <=> L-Tryptophan. L-Serine + Indoleglycerol phosphate <=> L-Tryptophan + D-Glyceraldehyde 3-phosphate + H2O (R02722, EC 4.2.1.20). Catalysed by tryptophan synthase alpha chain: trpA (LVJ83_11535); tryptophan synthase beta chain: trpB (LVJ83_04095).

Phenylalanine biosynthesis, chorismate => phenylpyruvate => phenylalanine (module M00024, complete in this genome):
Step 1: Chorismate <=> Prephenate (R01715, EC 5.4.99.5). Catalysed by chorismate mutase / prephenate dehydratase: pheA (LVJ83_10095).
Step 2: Prephenate => Phenylpyruvate. Prephenate <=> Phenylpyruvate + H2O + CO2 (R01373, EC 4.2.1.51, 4.2.1.91). Catalysed by cyclohexadienyl dehydratase: LVJ83_09195; chorismate mutase / prephenate dehydratase: pheA.
Step 3: Phenylpyruvate <=> L-Phenylalanine. L-Phenylalanine + 2-Oxoglutarate <=> Phenylpyruvate + L-Glutamate (R00694, EC 2.6.1.1, 2.6.1.57, 2.6.1.9). Catalysed by aspartate aminotransferase: LVJ83_07465; histidinol-phosphate aminotransferase: hisC (LVJ83_03185); aromatic-amino-acid transaminase: LVJ83_03730.

Tyrosine biosynthesis, chorismate => HPP => tyrosine (module M00025, complete in this genome):
Step 1: Chorismate <=> Prephenate. Reaction R01715 (pheA), as in step 1 of module M00024.
Step 2: Prephenate <=> 3-(4-Hydroxyphenyl)pyruvate. Prephenate + NAD+ <=> 3-(4-Hydroxyphenyl)pyruvate + CO2 + NADH + H+ (R01728, EC 1.3.1.12). Catalysed by prephenate dehydrogenase: LVJ83_03325.
Step 3: 3-(4-Hydroxyphenyl)pyruvate <=> L-Tyrosine. L-Tyrosine + 2-Oxoglutarate <=> 3-(4-Hydroxyphenyl)pyruvate + L-Glutamate (R00734, EC 2.6.1.1, 2.6.1.57, 2.6.1.9). Catalysed by aspartate aminotransferase: LVJ83_07465; histidinol-phosphate aminotransferase: hisC; aromatic-amino-acid transaminase: LVJ83_03730.

Further reactions:
* Prephenate => L-Arogenate. Oxaloacetate + L-Arogenate <=> L-Aspartate + Prephenate (R01731, EC 2.6.1.57). Catalysed by aromatic-amino-acid transaminase: LVJ83_03730.
* L-Arogenate => L-Phenylalanine. L-Arogenate <=> L-Phenylalanine + H2O + CO2 (R00691, EC 4.2.1.51, 4.2.1.91). Catalysed by cyclohexadienyl dehydratase: LVJ83_09195; chorismate mutase / prephenate dehydratase: pheA.
* Indoleglycerol phosphate <=> Indole. Indoleglycerol phosphate <=> Indole + D-Glyceraldehyde 3-phosphate (R02340, EC 4.2.1.20). Catalysed by tryptophan synthase alpha chain: trpA; tryptophan synthase beta chain: trpB.
* Indole => L-Tryptophan. L-Serine + Indole <=> L-Tryptophan + H2O (R00674, EC 4.2.1.20). Catalysed by tryptophan synthase alpha chain: trpA; tryptophan synthase beta chain: trpB.

Modules complete in this genome:
* Shikimate pathway, phosphoenolpyruvate + erythrose-4P => chorismate (M00022)
* Tryptophan biosynthesis, chorismate => tryptophan (M00023)
* Phenylalanine biosynthesis, chorismate => phenylpyruvate => phenylalanine (M00024)
* Tyrosine biosynthesis, chorismate => HPP => tyrosine (M00025)
